# Bacterial secretion system - Komagataeibacter saccharivorans
KEGG pathway ksc03070
Organism: Komagataeibacter saccharivorans (Prokaryotes > Bacteria > Alphaproteobacteria > Komagataeibacter)
Projected from a reference pathway through KEGG orthologs, so not all of it need apply to this organism.
Class: Environmental Information Processing > Membrane transport

[Genes]
* xpsD (CD178_02919): general secretion pathway protein D [K02453]
* xpsE (CD178_02926): Type II secretion system protein E [K02454; EC 7.4.2.8]
* epsF (CD178_02927): general secretion pathway protein F [K02455]
* xcpT (CD178_02924): general secretion pathway protein G [K02456]
* CD178_01440: preprotein translocase subunit SecA [K03070; EC 7.4.2.8]
* secB (CD178_00433): preprotein translocase subunit SecB [K03071]
* ffh (CD178_01966): Signal recognition particle protein [K03106; EC 3.6.5.4]
* ftsY (CD178_00618): fused signal recognition particle receptor [K03110]
* tatB (CD178_00550): sec-independent protein translocase protein TatB [K03117]
* tatC (CD178_00549): sec-independent protein translocase protein TatC [K03118]
* virB1 (CD178_01249): type IV secretion system protein VirB1 [K03194]
* virB9 (CD178_01251): type IV secretion system protein VirB9 [K03204]
* yidC (CD178_00482): YidC/Oxa1 family membrane protein insertase [K03217]
* hlyD (CD178_00875): Hemolysin secretion protein D, plasmid [K11003]
* apxIB (CD178_00876): Toxin RTX-I translocation ATP-binding protein [K11004]
* tolC (CD178_02474): Outer membrane protein TolC precursor [K12340]
